EMBL GEMs Bacteroides paurosaccharolyticus JCM 15092: Nitrogen metabolism
Organism: Bacteroides paurosaccharolyticus JCM 15092
4 reactions and 5 genes.
The model file names no subsystems; reactions are grouped by the subsystem or pathway that their identifiers have in BiGG, VMH, KEGG or MetaCyc, so a group may be only a fragment of its pathway.

1. Agmatine deaminase, EC 3.5.3.12
   Agmatine + H2O => H+ + Ammonium + N-Carbamoylputrescine  (cytosol)
   Genes: WP_024993552.1

2. N-carbamoylputrescine amidohydrolase
   2 H+ + 2 H2O + N-Carbamoylputrescine => Bicarbonate + Ammonium + Putrescine  (cytosol)
   Genes: WP_034541543.1

3. GLYCL 2, EC 2.1.2.10
   CO2 + 5,10-Methylenetetrahydrofolate + Nicotinamide adenine dinucleotide - reduced + Ammonium => Glycine + Nicotinamide adenine dinucleotide + 5,6,7,8-Tetrahydrofolate  (cytosol)
   Genes: WP_024993855.1

4. Nitric oxide reductase (rubredoxin)
   2 H+ + 2 Nitric oxide + 2 Rubredoxin reduced => H2O + Nitrous oxide + 2 Rubredoxin oxidized  (cytosol)
   Genes: WP_024994470.1 and WP_084488405.1